L-proline degradation into L-glutamate in Micromonospora pisi

Class: Amino-acid degradation. Proteins placed by automatic annotation (unreviewed entries).

Sub-pathway: L-glutamate from L-proline
Step 1 of 2: proline dehydrogenase (EC 1.5.5.2). Genes: BDK92_3111 (A0A495JI99)
  L-proline + a quinone = (S)-1-pyrroline-5-carboxylate + a quinol + H(+) [RHEA:23784]
Step 2 of 2: L-glutamate gamma-semialdehyde dehydrogenase (EC 1.2.1.88). Genes: BDK92_4725 (A0A495JNZ9)
  L-glutamate 5-semialdehyde + NAD(+) + H2O = L-glutamate + NADH + 2 H(+) [RHEA:30235]
